CTP biosynthesis via de novo pathway in Luteibaculum oceani

Class: Pyrimidine metabolism. Proteins placed by automatic annotation (unreviewed entries).

Sub-pathway: UDP from UMP (UMPK route)
Step 1 of 1: UMP kinase (EC 2.7.4.22). Genes: pyrH (FRX97_06910, A0A5C6V165)
  UMP + ATP = UDP + ADP [RHEA:24400]

Sub-pathway: CTP from UDP
Step 2 of 2: CTP synthase (glutamine hydrolyzing) (EC 6.3.4.2). Genes: pyrG (FRX97_04210, A0A5C6VBE0)
  UTP + L-glutamine + ATP + H2O = CTP + L-glutamate + ADP + phosphate + 2 H(+) [RHEA:26426]
  L-glutamine + H2O = L-glutamate + NH4(+) [RHEA:15889]
  UTP + NH4(+) + ATP = CTP + ADP + phosphate + 2 H(+) [RHEA:16597]
